Organism: Malaciobacter halophilus. Proteins placed by automatic annotation (unreviewed entries).

Sub-pathway: phenylpyruvate from prephenate
Step 1 of 1: prephenate dehydratase (EC 4.2.1.51); chorismate mutase (EC 5.4.99.5). Genes: pheA (CP960_12315, A0A2N1IZZ6)
  prephenate + H(+) = 3-phenylpyruvate + CO2 + H2O [RHEA:21648]
  chorismate = prephenate [RHEA:13897]

Pathway: L-phenylalanine biosynthesis (amino-acid biosynthesis) in Malaciobacter halophilus.
